# Lysine biosynthesis - Phenylobacterium montanum
KEGG pathway caul00300
Organism: Phenylobacterium montanum (Prokaryotes > Bacteria > Alphaproteobacteria > Phenylobacterium)
Derived from the reference map by orthology, which does not show that the pathway is active here.
Class: Metabolism > Amino acid metabolism

Lysine biosynthesis, succinyl-DAP pathway, aspartate => lysine (module M00016, complete in this genome):
(1) L-Aspartate => 4-Phospho-L-aspartate. ATP + L-Aspartate <=> ADP + 4-Phospho-L-aspartate (R00480, EC 2.7.2.4). Catalysed by aspartate kinase: KCG34_20560.
(2) 4-Phospho-L-aspartate => L-Aspartate 4-semialdehyde. L-Aspartate 4-semialdehyde + Orthophosphate + NADP+ <=> 4-Phospho-L-aspartate + NADPH + H+ (R02291, EC 1.2.1.11). Catalysed by aspartate-semialdehyde dehydrogenase: KCG34_15890.
(3) L-Aspartate 4-semialdehyde => (2S,4S)-4-Hydroxy-2,3,4,5-tetrahydrodipicolinate. L-Aspartate 4-semialdehyde + Pyruvate <=> (2S,4S)-4-Hydroxy-2,3,4,5-tetrahydrodipicolinate + H2O (R10147, EC 4.3.3.7). Catalysed by 4-hydroxy-tetrahydrodipicolinate synthase: KCG34_03880, KCG34_16825.
(4) (2S,4S)-4-Hydroxy-2,3,4,5-tetrahydrodipicolinate => 2,3,4,5-Tetrahydrodipicolinate. 2,3,4,5-Tetrahydrodipicolinate + NAD+ + H2O <=> (2S,4S)-4-Hydroxy-2,3,4,5-tetrahydrodipicolinate + NADH + H+ (R04198, EC 1.17.1.8). Catalysed by 4-hydroxy-tetrahydrodipicolinate reductase: KCG34_14375. Alternatively: 2,3,4,5-Tetrahydrodipicolinate + NADP+ + H2O <=> (2S,4S)-4-Hydroxy-2,3,4,5-tetrahydrodipicolinate + NADPH + H+ (R04199, EC 1.17.1.8). Catalysed by 4-hydroxy-tetrahydrodipicolinate reductase: KCG34_14375.
(5) 2,3,4,5-Tetrahydrodipicolinate => N-Succinyl-2-L-amino-6-oxoheptanedioate. Succinyl-CoA + 2,3,4,5-Tetrahydrodipicolinate + H2O <=> CoA + N-Succinyl-2-L-amino-6-oxoheptanedioate (R04365, EC 2.3.1.117). Catalysed by 2,3,4,5-tetrahydropyridine-2,6-dicarboxylate N-succinyltransferase: dapD (KCG34_21910).
(6) N-Succinyl-2-L-amino-6-oxoheptanedioate <=> N-Succinyl-LL-2,6-diaminoheptanedioate. N-Succinyl-LL-2,6-diaminoheptanedioate + 2-Oxoglutarate <=> N-Succinyl-2-L-amino-6-oxoheptanedioate + L-Glutamate (R04475, EC 2.6.1.17). Catalysed by acetylornithine/N-succinyldiaminopimelate aminotransferase: KCG34_18985; N-succinyldiaminopimelate aminotransferase: KCG34_14655.
(7) N-Succinyl-LL-2,6-diaminoheptanedioate => LL-2,6-Diaminoheptanedioate. N-Succinyl-LL-2,6-diaminoheptanedioate + H2O <=> Succinate + LL-2,6-Diaminoheptanedioate (R02734, EC 3.5.1.18). Catalysed by succinyl-diaminopimelate desuccinylase: KCG34_13930, dapE (KCG34_16160).
(8) LL-2,6-Diaminoheptanedioate <=> meso-2,6-Diaminoheptanedioate (R02735, EC 5.1.1.7). Catalysed by diaminopimelate epimerase: KCG34_16545.
(9) meso-2,6-Diaminoheptanedioate => L-Lysine. meso-2,6-Diaminoheptanedioate <=> L-Lysine + CO2 (R00451, EC 4.1.1.20). Catalysed by diaminopimelate decarboxylase: lysA (KCG34_17870).

Further reactions:
- meso-2,6-Diaminoheptanedioate => UDP-N-acetylmuramoyl-L-alanyl-gamma-D-glutamyl-meso-2,6-diaminopimelate. ATP + UDP-N-acetylmuramoyl-L-alanyl-D-glutamate + meso-2,6-Diaminoheptanedioate <=> ADP + Orthophosphate + UDP-N-acetylmuramoyl-L-alanyl-gamma-D-glutamyl-meso-2,6-diaminopimelate (R02788, EC 6.3.2.13). Catalysed by UDP-N-acetylmuramoyl-L-alanyl-D-glutamate--2,6-diaminopimelate ligase: KCG34_22295.
- UDP-N-acetylmuramoyl-L-alanyl-gamma-D-glutamyl-meso-2,6-diaminopimelate => UDP-N-acetylmuramoyl-L-alanyl-D-glutamyl-6-carboxy-L-lysyl-D-alanyl-D-alanine. ATP + UDP-N-acetylmuramoyl-L-alanyl-gamma-D-glutamyl-meso-2,6-diaminopimelate + D-Alanyl-D-alanine <=> ADP + Orthophosphate + UDP-N-acetylmuramoyl-L-alanyl-D-glutamyl-6-carboxy-L-lysyl-D-alanyl-D-alanine (R04617, EC 6.3.2.10). Catalysed by UDP-N-acetylmuramoyl-tripeptide--D-alanyl-D-alanine ligase: murF (KCG34_22300).
- L-Homoserine <=> L-Aspartate 4-semialdehyde. L-Homoserine + NAD+ <=> L-Aspartate 4-semialdehyde + NADH + H+ (R01773, EC 1.1.1.3). Catalysed by homoserine dehydrogenase: KCG34_03460.
- L-Homoserine <=> L-Aspartate 4-semialdehyde. L-Homoserine + NADP+ <=> L-Aspartate 4-semialdehyde + NADPH + H+ (R01775, EC 1.1.1.3). Catalysed by homoserine dehydrogenase: KCG34_03460.

Modules complete in this genome:
- Lysine biosynthesis, succinyl-DAP pathway, aspartate => lysine (M00016)
